MapMan bin: Solute transport > carrier-mediated transport > CDF superfamily
Species: Solanum lycopersicum
Database: MapMan bin assignment (PLAZA 5.0)
Identifier: 24.2.9
Parent bin: Solute transport > carrier-mediated transport
Child terms with annotated genes: Solute transport > carrier-mediated transport > CDF superfamily > CaCA family (16); Solute transport > carrier-mediated transport > CDF superfamily > CDF family (13)

Solute transport > carrier-mediated transport > CDF superfamily > CaCA family (16):
LOC101248713 LOC101250521 LOC101250779 LOC101252790 LOC101254519 LOC101257045 LOC101263533 LOC101265339 LOC101267212 MHX Solyc01g098800.4 Solyc02g069710.4 Solyc02g077270.4 Solyc03g006260.4 Solyc07g042000.4 Solyc12g011070.3

Solute transport > carrier-mediated transport > CDF superfamily > CDF family (13):
LOC101253924 LOC101254675 LOC101257769 LOC101261962 LOC101262626 LOC101268361 Solyc02g067620.3 Solyc03g052990.3 Solyc06g076440.3 Solyc07g007060.3 Solyc09g074740.2 Solyc09g074750.3 Solyc12g017350.2
